Cell wall organisation > cellulose > cellulose modification > class-B endo-1,4-beta-glucanase
Citrus clementina, MapMan bin assignment (PLAZA 5.0)

Identifier: 21.1.3.1
Parent bin: Cell wall organisation > cellulose > cellulose modification

Genes assigned to this bin (3):
- LOC18047696 (endoglucanase 17)
- LOC18049441 (endoglucanase 3)
- LOC18052685 (endoglucanase 8)
